RNA biosynthesis (part 1 of 2)
Lotus japonicus, MapMan bin assignment (MapMan store resource 543)

Identifier: 15
Child terms with annotated genes: RNA biosynthesis > DNA-dependent RNA polymerase complexes (38); RNA biosynthesis > RNA polymerase I-dependent transcription (10); RNA biosynthesis > RNA polymerase II-dependent transcription (182); RNA biosynthesis > RNA polymerase III-dependent transcription (24); RNA biosynthesis > transcriptional regulation (1788); RNA biosynthesis > organelle machinery (73)

RNA biosynthesis > DNA-dependent RNA polymerase complexes (38):
lotjagi1g1v0665900 lotjagi3g1v0315900 lotjagi3g1v0112400 lotjagi2g1v0343700 lotjagi5g1v0026400 lotjagi4g1v0330000 lotjagi5g1v0109300 lotjagi4g1v0457100 lotjagi3g1v0090700 lotjagi1g1v0794700 lotjagi2g1v0414900 lotjagi2g1v0377500 lotjagi5g1v0185800 lotjagi3g1v0318900 lotjagi6g1v0280900 lotjagi5g1v0334100 lotjagi3g1v0550300 lotjagi2g1v0430800 lotjagi1g1v0057700 lotjagi6g1v0332200 lotjagi1g1v0377700 lotjagi6g1v0257100 lotjagi1g1v0316400 lotjagi5g1v0166900 lotjagi6g1v0059100
lotjagi5g1v0155200 lotjagi1g1v0525600 lotjagi6g1v0284900 lotjagi1g1v0634400 lotjagi3g1v0300900_lc lotjagi6g1v0141400 lotjagi4g1v0139300 lotjagi2g1v0219500 lotjagi3g1v0319100 lotjagi5g1v0147900 lotjagi2g1v0020200 lotjagi1g1v0567000 lotjagi4g1v0083100

RNA biosynthesis > RNA polymerase I-dependent transcription (10):
- lotjagi1g1v0019000
- lotjagi1g1v0531900
- lotjagi2g1v0391100
- lotjagi3g1v0088700
- lotjagi3g1v0089500_lc
- lotjagi3g1v0514500
- lotjagi4g1v0069800
- lotjagi4g1v0139000
- lotjagi6g1v0236100
- lotjagi6g1v0236200_lc

RNA biosynthesis > RNA polymerase II-dependent transcription (182):
lotjagi1g1v0048100, lotjagi1g1v0053200, lotjagi1g1v0054500, lotjagi1g1v0061300, lotjagi1g1v0075200, lotjagi1g1v0120300, lotjagi1g1v0135200, lotjagi1g1v0189700, lotjagi1g1v0206300, lotjagi1g1v0235100, lotjagi1g1v0259100, lotjagi1g1v0273000, lotjagi1g1v0305500, lotjagi1g1v0324500, lotjagi1g1v0337800, lotjagi1g1v0346400, lotjagi1g1v0360700, lotjagi1g1v0361700, lotjagi1g1v0378200, lotjagi1g1v0389600, lotjagi1g1v0393800, lotjagi1g1v0421600, lotjagi1g1v0424300, lotjagi1g1v0439500, lotjagi1g1v0454200,
lotjagi1g1v0460900, lotjagi1g1v0476500, lotjagi1g1v0514400, lotjagi1g1v0539400, lotjagi1g1v0553800, lotjagi1g1v0591800, lotjagi1g1v0596800, lotjagi1g1v0612400, lotjagi1g1v0624300, lotjagi1g1v0657000, lotjagi1g1v0660600, lotjagi1g1v0661700, lotjagi1g1v0671300, lotjagi1g1v0702300, lotjagi1g1v0714400, lotjagi1g1v0729700, lotjagi1g1v0730100, lotjagi1g1v0736800, lotjagi1g1v0748600, lotjagi1g1v0781700, lotjagi1g1v0793200_lc, lotjagi2g1v0067300, lotjagi2g1v0083100, lotjagi2g1v0084000_lc, lotjagi2g1v0102000,
lotjagi2g1v0132200, lotjagi2g1v0144100_lc, lotjagi2g1v0199700, lotjagi2g1v0200700, lotjagi2g1v0200800, lotjagi2g1v0238000, lotjagi2g1v0250200, lotjagi2g1v0250300_lc, lotjagi2g1v0250400, lotjagi2g1v0254400_lc, lotjagi2g1v0271400, lotjagi2g1v0280300, lotjagi2g1v0291900, lotjagi2g1v0338100, lotjagi2g1v0344200, lotjagi2g1v0344800, lotjagi2g1v0381400, lotjagi2g1v0381600, lotjagi2g1v0432600, lotjagi2g1v0449200, lotjagi2g1v0452300, lotjagi2g1v0452400, lotjagi3g1v0000400, lotjagi3g1v0000600_lc, lotjagi3g1v0006200,
lotjagi3g1v0010700, lotjagi3g1v0036100, lotjagi3g1v0036200, lotjagi3g1v0068800, lotjagi3g1v0094100, lotjagi3g1v0101500, lotjagi3g1v0103300, lotjagi3g1v0104200, lotjagi3g1v0162700, lotjagi3g1v0166700, lotjagi3g1v0282700, lotjagi3g1v0286400, lotjagi3g1v0300100, lotjagi3g1v0312300, lotjagi3g1v0312500, lotjagi3g1v0328400, lotjagi3g1v0328700, lotjagi3g1v0353400, lotjagi3g1v0358000, lotjagi3g1v0371200, lotjagi3g1v0373100, lotjagi3g1v0383600, lotjagi3g1v0392200, lotjagi3g1v0411400, lotjagi3g1v0415600,
lotjagi3g1v0424800, lotjagi3g1v0477500, lotjagi3g1v0490400, lotjagi3g1v0503000, lotjagi3g1v0516000, lotjagi3g1v0523200, lotjagi3g1v0525600, lotjagi3g1v0555700, lotjagi4g1v0003900, lotjagi4g1v0008900, lotjagi4g1v0009200, lotjagi4g1v0053300, lotjagi4g1v0054200, lotjagi4g1v0054500, lotjagi4g1v0055200, lotjagi4g1v0074700, lotjagi4g1v0086100, lotjagi4g1v0094500, lotjagi4g1v0096600, lotjagi4g1v0128200, lotjagi4g1v0161500, lotjagi4g1v0237700, lotjagi4g1v0262000, lotjagi4g1v0263300_lc, lotjagi4g1v0263600,
lotjagi4g1v0269500, lotjagi4g1v0275100, lotjagi4g1v0287100, lotjagi4g1v0311800, lotjagi4g1v0326300, lotjagi4g1v0328100, lotjagi4g1v0332800, lotjagi4g1v0334200, lotjagi4g1v0369400, lotjagi4g1v0374100, lotjagi4g1v0404900, lotjagi4g1v0423600, lotjagi4g1v0428600, lotjagi5g1v0029300_lc, lotjagi5g1v0032300, lotjagi5g1v0054200, lotjagi5g1v0066300, lotjagi5g1v0070200, lotjagi5g1v0081700, lotjagi5g1v0094200, lotjagi5g1v0107900, lotjagi5g1v0136500, lotjagi5g1v0181900, lotjagi5g1v0211400, lotjagi5g1v0221600,
lotjagi5g1v0230400, lotjagi5g1v0230600_lc, lotjagi5g1v0258200, lotjagi5g1v0261400, lotjagi5g1v0308800, lotjagi5g1v0323700, lotjagi5g1v0335000, lotjagi5g1v0336000, lotjagi5g1v0345100, lotjagi5g1v0355700_lc, lotjagi6g1v0001500, lotjagi6g1v0024000, lotjagi6g1v0031200, lotjagi6g1v0032900, lotjagi6g1v0035900, lotjagi6g1v0074700, lotjagi6g1v0101600, lotjagi6g1v0103100, lotjagi6g1v0127400, lotjagi6g1v0153200, lotjagi6g1v0188800, lotjagi6g1v0196600, lotjagi6g1v0211000, lotjagi6g1v0212500, lotjagi6g1v0225800,
lotjagi6g1v0228500, lotjagi6g1v0274900, lotjagi6g1v0284200, lotjagi6g1v0287300, lotjagi6g1v0288000, lotjagi6g1v0299900, lotjagi6g1v0333900

RNA biosynthesis > RNA polymerase III-dependent transcription (24):
lotjagi3g1v0263900, lotjagi5g1v0294600, lotjagi3g1v0109000, lotjagi4g1v0340800, lotjagi5g1v0304900_lc, lotjagi1g1v0187300, lotjagi1g1v0296600, lotjagi5g1v0331800, lotjagi2g1v0088000, lotjagi2g1v0392200_lc, lotjagi2g1v0357200, lotjagi2g1v0392000_lc, lotjagi1g1v0454200, lotjagi5g1v0287100_lc, lotjagi2g1v0391900_lc, lotjagi2g1v0094100, lotjagi3g1v0094100, lotjagi4g1v0326400, lotjagi1g1v0524000, lotjagi5g1v0300000, lotjagi3g1v0337200, lotjagi2g1v0449800, lotjagi6g1v0175100_lc, lotjagi1g1v0400000

RNA biosynthesis > transcriptional regulation (1788):
lotjagi3g1v0030100, lotjagi3g1v0432500, lotjagi2g1v0307900_lc, lotjagi5g1v0310700, lotjagi2g1v0082500, lotjagi4g1v0209200, lotjagi3g1v0450300, lotjagi2g1v0416300, lotjagi2g1v0259400, lotjagi5g1v0077200, lotjagi1g1v0136300, lotjagi4g1v0322700, lotjagi1g1v0116900_lc, lotjagi2g1v0183200, lotjagi1g1v0138000, lotjagi1g1v0106300, lotjagi3g1v0368000, lotjagi3g1v0026400, lotjagi2g1v0331100, lotjagi1g1v0767300, lotjagi5g1v0021900, lotjagi2g1v0332700, lotjagi1g1v0501500_lc, lotjagi6g1v0343600, lotjagi1g1v0356900,
lotjagi3g1v0448800, lotjagi3g1v0029300, lotjagi4g1v0076200, lotjagi6g1v0017800, lotjagi1g1v0628300, lotjagi4g1v0275700, lotjagi3g1v0239000, lotjagi3g1v0220600, lotjagi3g1v0380600, lotjagi1g1v0428700, lotjagi1g1v0667100, lotjagi3g1v0228600, lotjagi4g1v0408600, lotjagi1g1v0694200, lotjagi3g1v0203600_lc, lotjagi2g1v0144500, lotjagi1g1v0105200, lotjagi2g1v0261100, lotjagi6g1v0274500, lotjagi1g1v0555600, lotjagi3g1v0543400, lotjagi5g1v0208500, lotjagi3g1v0415300, lotjagi4g1v0287800, lotjagi1g1v0457600,
lotjagi2g1v0013000, lotjagi5g1v0196600_lc, lotjagi6g1v0102000, lotjagi4g1v0110500, lotjagi1g1v0781500, lotjagi2g1v0322900, lotjagi4g1v0407600, lotjagi1g1v0147400, lotjagi1g1v0431100, lotjagi1g1v0679000, lotjagi3g1v0044800_lc, lotjagi3g1v0132300, lotjagi4g1v0024300, lotjagi2g1v0205900, lotjagi2g1v0454200, lotjagi3g1v0549900, lotjagi1g1v0350100, lotjagi1g1v0255300, lotjagi2g1v0188100, lotjagi5g1v0194500, lotjagi5g1v0136400, lotjagi6g1v0227300, lotjagi2g1v0256900, lotjagi2g1v0209200, lotjagi1g1v0535100,
lotjagi3g1v0035700, lotjagi3g1v0311600, lotjagi3g1v0456300_lc, lotjagi1g1v0555200, lotjagi5g1v0055400, lotjagi4g1v0163000, lotjagi3g1v0307800, lotjagi4g1v0153100, lotjagi4g1v0429300, lotjagi1g1v0167600, lotjagi6g1v0363200, lotjagi3g1v0464900, lotjagi6g1v0322000, lotjagi4g1v0465300, lotjagi5g1v0141700, lotjagi5g1v0307500, lotjagi6g1v0077800, lotjagi4g1v0248800, lotjagi6g1v0188200, lotjagi1g1v0115200, lotjagi4g1v0118300_lc, lotjagi2g1v0378700, lotjagi2g1v0092700, lotjagi3g1v0154900, lotjagi1g1v0125000,
lotjagi5g1v0246700, lotjagi1g1v0169900, lotjagi3g1v0346300, lotjagi4g1v0403800, lotjagi4g1v0223700, lotjagi1g1v0293200, lotjagi1g1v0048300_lc, lotjagi4g1v0238400, lotjagi1g1v0599200, lotjagi1g1v0266500, lotjagi2g1v0124500, lotjagi4g1v0055100, lotjagi2g1v0219700, lotjagi4g1v0186400, lotjagi1g1v0218400_lc, lotjagi5g1v0062500, lotjagi4g1v0074000, lotjagi3g1v0303600, lotjagi5g1v0244200_lc, lotjagi3g1v0203400, lotjagi4g1v0268600, lotjagi4g1v0317900, lotjagi2g1v0420800_lc, lotjagi1g1v0789400, lotjagi1g1v0590800,
lotjagi4g1v0041600, lotjagi3g1v0106400, lotjagi2g1v0328200_lc, lotjagi3g1v0117600, lotjagi3g1v0409200, lotjagi2g1v0291400, lotjagi4g1v0358000, lotjagi1g1v0596300, lotjagi1g1v0426300, lotjagi1g1v0572600_lc, lotjagi2g1v0053100, lotjagi3g1v0299800_lc, lotjagi5g1v0340200, lotjagi1g1v0612100, lotjagi2g1v0381300_lc, lotjagi6g1v0262700, lotjagi2g1v0234700, lotjagi1g1v0276000, lotjagi4g1v0310700, lotjagi6g1v0264600, lotjagi5g1v0338900, lotjagi2g1v0098100, lotjagi5g1v0102100, lotjagi3g1v0163800, lotjagi4g1v0448200,
lotjagi3g1v0151000, lotjagi1g1v0091600, lotjagi1g1v0462800, lotjagi3g1v0279500, lotjagi3g1v0050600, lotjagi1g1v0487800, lotjagi2g1v0369100, lotjagi1g1v0328800, lotjagi3g1v0207200, lotjagi1g1v0345800, lotjagi3g1v0022700, lotjagi1g1v0025000, lotjagi4g1v0200500, lotjagi3g1v0245500, lotjagi5g1v0206600, lotjagi6g1v0322900, lotjagi3g1v0415500, lotjagi1g1v0667400, lotjagi2g1v0432400, lotjagi1g1v0418500, lotjagi3g1v0154300, lotjagi4g1v0443500, lotjagi1g1v0315800, lotjagi1g1v0710200, lotjagi5g1v0074500,
lotjagi6g1v0279500, lotjagi3g1v0192200, lotjagi5g1v0241700, lotjagi2g1v0311300, lotjagi1g1v0619600, lotjagi6g1v0329900, lotjagi1g1v0578800, lotjagi4g1v0190400, lotjagi2g1v0329300, lotjagi1g1v0517400, lotjagi2g1v0432300, lotjagi2g1v0443700, lotjagi1g1v0569900_lc, lotjagi5g1v0095000, lotjagi6g1v0350100, lotjagi4g1v0294200_lc, lotjagi3g1v0118900, lotjagi1g1v0502400, lotjagi1g1v0650400, lotjagi2g1v0413800, lotjagi4g1v0200100, lotjagi1g1v0021700, lotjagi3g1v0080600, lotjagi5g1v0038100, lotjagi1g1v0784600,
lotjagi3g1v0009300, lotjagi6g1v0116900, lotjagi1g1v0527700, lotjagi1g1v0312800, lotjagi5g1v0252400, lotjagi3g1v0471600, lotjagi1g1v0163000, lotjagi1g1v0139600, lotjagi2g1v0115600, lotjagi1g1v0630400, lotjagi3g1v0005700, lotjagi3g1v0501000, lotjagi1g1v0493400, lotjagi2g1v0412300, lotjagi1g1v0504600, lotjagi6g1v0034100, lotjagi4g1v0093100, lotjagi1g1v0535900, lotjagi1g1v0305600, lotjagi5g1v0032700, lotjagi4g1v0313100_lc, lotjagi4g1v0125500, lotjagi6g1v0325600, lotjagi1g1v0314000, lotjagi1g1v0762800,
lotjagi3g1v0291800, lotjagi1g1v0136800_lc, lotjagi5g1v0145600, lotjagi2g1v0447200, lotjagi5g1v0084900, lotjagi2g1v0006400, lotjagi2g1v0413900, lotjagi1g1v0550200, lotjagi4g1v0362200, lotjagi1g1v0011200, lotjagi6g1v0320000, lotjagi1g1v0076100, lotjagi3g1v0398500, lotjagi3g1v0045300, lotjagi3g1v0066300, lotjagi1g1v0326000_lc, lotjagi1g1v0754000, lotjagi3g1v0368600, lotjagi6g1v0143300, lotjagi2g1v0431200, lotjagi5g1v0047800, lotjagi2g1v0281600, lotjagi4g1v0170400, lotjagi4g1v0040200, lotjagi2g1v0433700,
lotjagi1g1v0491000, lotjagi1g1v0442400, lotjagi2g1v0389600, lotjagi3g1v0058900, lotjagi5g1v0132100, lotjagi5g1v0269500, lotjagi6g1v0069600, lotjagi3g1v0047000, lotjagi1g1v0201900, lotjagi5g1v0163000_lc, lotjagi6g1v0335900, lotjagi2g1v0403800, lotjagi1g1v0386900, lotjagi6g1v0180800, lotjagi1g1v0167100, lotjagi2g1v0402900, lotjagi1g1v0192000_lc, lotjagi2g1v0004300, lotjagi6g1v0077200, lotjagi3g1v0460400, lotjagi1g1v0584000, lotjagi3g1v0157400, lotjagi5g1v0263800, lotjagi1g1v0426400_lc, lotjagi3g1v0424900,
lotjagi1g1v0380300, lotjagi2g1v0260500, lotjagi3g1v0079800, lotjagi6g1v0255700, lotjagi1g1v0577800, lotjagi2g1v0290500, lotjagi2g1v0301200, lotjagi3g1v0251000, lotjagi3g1v0242600, lotjagi1g1v0484200, lotjagi3g1v0465100, lotjagi2g1v0439900, lotjagi2g1v0407700, lotjagi5g1v0028900, lotjagi4g1v0010900, lotjagi4g1v0209400_lc, lotjagi3g1v0467100, lotjagi4g1v0188300, lotjagi1g1v0444900, lotjagi6g1v0230900, lotjagi4g1v0336900, lotjagi5g1v0090500, lotjagi3g1v0336700, lotjagi1g1v0222300, lotjagi3g1v0180600,
lotjagi1g1v0715700, lotjagi3g1v0490600, lotjagi2g1v0185900, lotjagi1g1v0052100, lotjagi1g1v0569400, lotjagi4g1v0248300, lotjagi1g1v0427400, lotjagi2g1v0112700, lotjagi1g1v0025800, lotjagi1g1v0097300, lotjagi4g1v0185900, lotjagi4g1v0453300, lotjagi3g1v0382200, lotjagi6g1v0009600, lotjagi4g1v0108500_lc, lotjagi1g1v0318000, lotjagi1g1v0649100, lotjagi3g1v0020600, lotjagi1g1v0759900, lotjagi3g1v0470400, lotjagi4g1v0160900, lotjagi2g1v0420700, lotjagi2g1v0375200, lotjagi4g1v0428500, lotjagi1g1v0375000,
lotjagi5g1v0180000, lotjagi3g1v0169300, lotjagi5g1v0289900, lotjagi5g1v0055100, lotjagi1g1v0156900, lotjagi1g1v0219600, lotjagi5g1v0178400, lotjagi1g1v0321200, lotjagi2g1v0375300, lotjagi2g1v0188000, lotjagi3g1v0193300, lotjagi4g1v0088100_lc, lotjagi3g1v0231500, lotjagi3g1v0224900, lotjagi5g1v0031400, lotjagi1g1v0640700, lotjagi1g1v0281800, lotjagi3g1v0362900, lotjagi5g1v0303800, lotjagi5g1v0212900, lotjagi1g1v0406400, lotjagi5g1v0326100, lotjagi6g1v0282800_lc, lotjagi5g1v0180600, lotjagi6g1v0118000,
lotjagi5g1v0218800, lotjagi1g1v0212900, lotjagi1g1v0485200, lotjagi1g1v0364700, lotjagi3g1v0157900, lotjagi3g1v0543100, lotjagi4g1v0303800, lotjagi3g1v0181200, lotjagi3g1v0351700, lotjagi2g1v0336100, lotjagi1g1v0042600, lotjagi3g1v0380400, lotjagi6g1v0042500, lotjagi6g1v0304200, lotjagi4g1v0265000, lotjagi1g1v0296000_lc, lotjagi3g1v0393500, lotjagi2g1v0244500, lotjagi6g1v0199500, lotjagi2g1v0146700, lotjagi3g1v0328200_lc, lotjagi3g1v0500700, lotjagi3g1v0515600, lotjagi5g1v0015100, lotjagi5g1v0254200,
lotjagi4g1v0092600, lotjagi4g1v0032600, lotjagi3g1v0239400_lc, lotjagi3g1v0245700_lc, lotjagi6g1v0099500, lotjagi3g1v0124200, lotjagi3g1v0352900, lotjagi2g1v0153100, lotjagi4g1v0335500, lotjagi4g1v0060200_lc, lotjagi4g1v0169400, lotjagi1g1v0100100, lotjagi6g1v0197400, lotjagi1g1v0047400, lotjagi5g1v0159200, lotjagi3g1v0417600, lotjagi1g1v0649500, lotjagi1g1v0761300, lotjagi1g1v0158800, lotjagi5g1v0180200, lotjagi1g1v0779900, lotjagi4g1v0105400, lotjagi2g1v0156300, lotjagi1g1v0414500, lotjagi3g1v0402500,
lotjagi3g1v0247700, lotjagi5g1v0274100, lotjagi4g1v0099000, lotjagi1g1v0617700, lotjagi1g1v0065200, lotjagi3g1v0115700_lc, lotjagi1g1v0355600, lotjagi1g1v0137400, lotjagi2g1v0222400, lotjagi6g1v0326300, lotjagi1g1v0654000, lotjagi3g1v0369100, lotjagi3g1v0248400_lc, lotjagi4g1v0322000, lotjagi5g1v0222000, lotjagi3g1v0190300, lotjagi1g1v0115900, lotjagi3g1v0486500, lotjagi6g1v0347400, lotjagi5g1v0061200, lotjagi3g1v0064500, lotjagi3g1v0132600, lotjagi1g1v0362700, lotjagi5g1v0089500, lotjagi4g1v0386000,
lotjagi2g1v0415500, lotjagi2g1v0364300, lotjagi5g1v0278800, lotjagi2g1v0279100, lotjagi4g1v0199100, lotjagi1g1v0775300, lotjagi5g1v0022700, lotjagi6g1v0357000, lotjagi5g1v0011700, lotjagi3g1v0460800, lotjagi2g1v0445700, lotjagi3g1v0431300, lotjagi1g1v0101700, lotjagi1g1v0143800, lotjagi3g1v0460700, lotjagi1g1v0683500, lotjagi4g1v0367100, lotjagi4g1v0308500, lotjagi6g1v0314400, lotjagi3g1v0106600_lc, lotjagi2g1v0382500, lotjagi5g1v0073100, lotjagi3g1v0066500, lotjagi1g1v0714000, lotjagi3g1v0289700,
lotjagi5g1v0095200, lotjagi6g1v0070900, lotjagi1g1v0798100, lotjagi1g1v0653900, lotjagi3g1v0376000, lotjagi4g1v0296600, lotjagi2g1v0427700, lotjagi2g1v0299300, lotjagi1g1v0784100, lotjagi4g1v0282700, lotjagi3g1v0458800, lotjagi1g1v0601000, lotjagi4g1v0077000, lotjagi1g1v0147500, lotjagi1g1v0300900_lc, lotjagi1g1v0365400, lotjagi3g1v0509000, lotjagi3g1v0169000, lotjagi6g1v0204800, lotjagi1g1v0293100, lotjagi3g1v0429200, lotjagi5g1v0227300, lotjagi6g1v0344400, lotjagi4g1v0298100, lotjagi3g1v0079400,
lotjagi5g1v0244600, lotjagi1g1v0523200, lotjagi6g1v0170200, lotjagi3g1v0345600, lotjagi6g1v0235500, lotjagi6g1v0208800, lotjagi1g1v0709500, lotjagi2g1v0362400, lotjagi6g1v0155700, lotjagi5g1v0307400, lotjagi1g1v0326100_lc, lotjagi2g1v0011300, lotjagi1g1v0209300, lotjagi2g1v0330100, lotjagi2g1v0144800, lotjagi4g1v0076400_lc, lotjagi6g1v0307900, lotjagi4g1v0408700, lotjagi3g1v0374400, lotjagi6g1v0183200, lotjagi2g1v0352000, lotjagi4g1v0412400, lotjagi4g1v0429800, lotjagi1g1v0348900, lotjagi3g1v0018300,
lotjagi1g1v0580900, lotjagi4g1v0309200, lotjagi4g1v0062200, lotjagi1g1v0001500, lotjagi3g1v0089700, lotjagi4g1v0360900, lotjagi4g1v0082800_lc, lotjagi3g1v0065200, lotjagi3g1v0234300_lc, lotjagi1g1v0179900, lotjagi4g1v0360100_lc, lotjagi4g1v0225100, lotjagi2g1v0101800, lotjagi4g1v0151700, lotjagi1g1v0567100, lotjagi4g1v0094600, lotjagi6g1v0297200_lc, lotjagi3g1v0138100, lotjagi3g1v0002400, lotjagi6g1v0329200, lotjagi2g1v0131300, lotjagi4g1v0139600_lc, lotjagi4g1v0230100, lotjagi5g1v0066700, lotjagi2g1v0342300,
lotjagi3g1v0082400, lotjagi1g1v0496200, lotjagi1g1v0193300, lotjagi5g1v0043100, lotjagi3g1v0020000, lotjagi5g1v0043900, lotjagi2g1v0384800, lotjagi5g1v0171400, lotjagi6g1v0012000, lotjagi2g1v0213900, lotjagi3g1v0320800, lotjagi1g1v0054100, lotjagi4g1v0334500, lotjagi4g1v0115400, lotjagi4g1v0000100, lotjagi6g1v0042800, lotjagi1g1v0187800, lotjagi6g1v0315800, lotjagi6g1v0216500_lc, lotjagi4g1v0055500, lotjagi3g1v0498900, lotjagi1g1v0382000_lc, lotjagi5g1v0199000, lotjagi5g1v0254700, lotjagi5g1v0289200,
lotjagi1g1v0759200, lotjagi2g1v0104200, lotjagi5g1v0337900, lotjagi5g1v0290900, lotjagi3g1v0176500, lotjagi1g1v0626800, lotjagi5g1v0323400, lotjagi3g1v0169500, lotjagi3g1v0192900, lotjagi1g1v0248400, lotjagi3g1v0432600, lotjagi2g1v0292000, lotjagi4g1v0019100, lotjagi2g1v0294100, lotjagi4g1v0108300, lotjagi2g1v0302100, lotjagi1g1v0082900, lotjagi4g1v0075000, lotjagi1g1v0405200, lotjagi3g1v0218500, lotjagi2g1v0386300, lotjagi1g1v0080200, lotjagi3g1v0553500, lotjagi6g1v0226000, lotjagi6g1v0023200,
lotjagi5g1v0259400, lotjagi6g1v0252800, lotjagi3g1v0066800, lotjagi4g1v0399200, lotjagi2g1v0435500, lotjagi3g1v0436400_lc, lotjagi5g1v0145200_lc, lotjagi1g1v0794400, lotjagi3g1v0443000, lotjagi1g1v0501900, lotjagi6g1v0262200, lotjagi4g1v0344800, lotjagi1g1v0190700, lotjagi1g1v0176500, lotjagi6g1v0248200, lotjagi1g1v0461700, lotjagi5g1v0064600, lotjagi1g1v0107100, lotjagi5g1v0268200, lotjagi3g1v0288500, lotjagi2g1v0392700, lotjagi3g1v0545500, lotjagi1g1v0712900, lotjagi5g1v0341400, lotjagi5g1v0319300,
lotjagi4g1v0412800, lotjagi3g1v0322500, lotjagi2g1v0304100, lotjagi1g1v0074200, lotjagi1g1v0318800, lotjagi2g1v0336500, lotjagi4g1v0325300, lotjagi3g1v0176400, lotjagi6g1v0332600, lotjagi5g1v0190500, lotjagi6g1v0132500, lotjagi3g1v0227600, lotjagi2g1v0415000, lotjagi1g1v0019200, lotjagi2g1v0374500, lotjagi5g1v0349000_lc, lotjagi1g1v0424800, lotjagi1g1v0219300, lotjagi3g1v0383100, lotjagi2g1v0444800, lotjagi2g1v0133800, lotjagi6g1v0344900, lotjagi2g1v0215600, lotjagi2g1v0121500, lotjagi3g1v0556400,
lotjagi1g1v0067900, lotjagi2g1v0183900, lotjagi4g1v0359300, lotjagi5g1v0248300, lotjagi2g1v0013800, lotjagi1g1v0397900, lotjagi4g1v0337500, lotjagi4g1v0380900, lotjagi1g1v0431000_lc, lotjagi1g1v0679500, lotjagi2g1v0270400, lotjagi3g1v0481400, lotjagi3g1v0035600, lotjagi4g1v0002300, lotjagi5g1v0036300, lotjagi5g1v0299300, lotjagi1g1v0423000, lotjagi3g1v0528900_lc, lotjagi6g1v0205900, lotjagi4g1v0123100, lotjagi3g1v0284800_lc, lotjagi1g1v0737400, lotjagi4g1v0048000, lotjagi4g1v0064200, lotjagi2g1v0414000,
lotjagi2g1v0302500, lotjagi4g1v0078300, lotjagi2g1v0363700, lotjagi1g1v0378000, lotjagi4g1v0340900, lotjagi6g1v0253600, lotjagi4g1v0165600, lotjagi3g1v0002500, lotjagi4g1v0187000, lotjagi6g1v0105200, lotjagi4g1v0046400, lotjagi4g1v0029500, lotjagi3g1v0041900, lotjagi1g1v0249300, lotjagi2g1v0055700, lotjagi1g1v0155100, lotjagi1g1v0384100, lotjagi5g1v0278600, lotjagi2g1v0332500, lotjagi6g1v0326400, lotjagi5g1v0345700, lotjagi4g1v0246200, lotjagi1g1v0192500_lc, lotjagi6g1v0168800_lc, lotjagi2g1v0259300,
lotjagi1g1v0310000, lotjagi5g1v0334700, lotjagi4g1v0200900, lotjagi1g1v0338400, lotjagi1g1v0692100, lotjagi6g1v0089700, lotjagi3g1v0388800_lc, lotjagi3g1v0439100, lotjagi5g1v0296400, lotjagi3g1v0408900_lc, lotjagi1g1v0398100, lotjagi3g1v0287300, lotjagi2g1v0403600, lotjagi6g1v0101700, lotjagi5g1v0099400, lotjagi6g1v0185300, lotjagi2g1v0195400, lotjagi3g1v0369200, lotjagi6g1v0357200_lc, lotjagi1g1v0141500, lotjagi5g1v0240900, lotjagi5g1v0070000, lotjagi3g1v0021300, lotjagi6g1v0292300, lotjagi2g1v0183400,
lotjagi2g1v0260600, lotjagi6g1v0052300, lotjagi6g1v0289900, lotjagi6g1v0360600_lc, lotjagi4g1v0325500, lotjagi5g1v0080400_lc, lotjagi2g1v0413500, lotjagi1g1v0436300, lotjagi2g1v0192800, lotjagi2g1v0275900_lc, lotjagi1g1v0337200, lotjagi3g1v0237900, lotjagi2g1v0227600, lotjagi1g1v0364200, lotjagi4g1v0091600, lotjagi1g1v0746000, lotjagi4g1v0357900, lotjagi1g1v0333800, lotjagi3g1v0533700, lotjagi2g1v0402100, lotjagi3g1v0004200, lotjagi1g1v0498400_lc, lotjagi4g1v0243700, lotjagi4g1v0220700, lotjagi5g1v0343000_lc,
lotjagi3g1v0109200, lotjagi3g1v0191700, lotjagi3g1v0533800, lotjagi6g1v0052000, lotjagi6g1v0168600_lc, lotjagi6g1v0184600, lotjagi2g1v0430100, lotjagi4g1v0264000, lotjagi3g1v0429400, lotjagi6g1v0310700, lotjagi3g1v0056800, lotjagi1g1v0632200, lotjagi4g1v0422400, lotjagi4g1v0367500, lotjagi2g1v0426000, lotjagi3g1v0005800, lotjagi2g1v0425200, lotjagi3g1v0060400, lotjagi3g1v0115500_lc, lotjagi2g1v0392400, lotjagi1g1v0363100, lotjagi2g1v0206500, lotjagi3g1v0138600, lotjagi1g1v0400100, lotjagi3g1v0262700,
lotjagi3g1v0106200, lotjagi3g1v0445900_lc, lotjagi3g1v0353700, lotjagi4g1v0092000, lotjagi1g1v0672900, lotjagi2g1v0436100, lotjagi4g1v0188900, lotjagi6g1v0006200, lotjagi3g1v0207600, lotjagi1g1v0767200_lc, lotjagi3g1v0468600, lotjagi2g1v0412500, lotjagi5g1v0174500, lotjagi1g1v0123300, lotjagi1g1v0334500, lotjagi5g1v0290800, lotjagi4g1v0250100, lotjagi4g1v0118900, lotjagi4g1v0434600, lotjagi3g1v0423600, lotjagi2g1v0423500, lotjagi6g1v0318700, lotjagi1g1v0667300, lotjagi1g1v0170900, lotjagi3g1v0184700,
lotjagi1g1v0594100, lotjagi5g1v0196300, lotjagi4g1v0038700, lotjagi4g1v0148800, lotjagi2g1v0389100, lotjagi5g1v0340400, lotjagi1g1v0199000, lotjagi4g1v0153500, lotjagi3g1v0382100, lotjagi3g1v0508900, lotjagi2g1v0248000, lotjagi5g1v0029900, lotjagi2g1v0368500, lotjagi4g1v0402200, lotjagi3g1v0432800, lotjagi5g1v0184700, lotjagi3g1v0546400, lotjagi2g1v0141600, lotjagi1g1v0608400, lotjagi3g1v0401400, lotjagi3g1v0441200, lotjagi5g1v0098300, lotjagi4g1v0282100, lotjagi5g1v0338500, lotjagi1g1v0493100_lc,
lotjagi1g1v0454700, lotjagi2g1v0022800, lotjagi3g1v0430400, lotjagi2g1v0306400, lotjagi2g1v0312200, lotjagi1g1v0354000, lotjagi6g1v0176300_lc, lotjagi5g1v0035400, lotjagi5g1v0323100, lotjagi3g1v0541600, lotjagi2g1v0262000, lotjagi3g1v0141800, lotjagi3g1v0109300_lc, lotjagi1g1v0708100, lotjagi2g1v0149000, lotjagi6g1v0075600, lotjagi2g1v0272700, lotjagi6g1v0338300, lotjagi1g1v0759300, lotjagi6g1v0222600, lotjagi2g1v0327100, lotjagi3g1v0323500_lc, lotjagi2g1v0405100, lotjagi5g1v0274000, lotjagi3g1v0167900
